# Benzoate degradation - Dickeya chrysanthemi
KEGG pathway dze00362
Organism: Dickeya chrysanthemi (Prokaryotes > Bacteria > Enterobacteria > Dickeya)
Projected from a reference pathway through KEGG orthologs, so not all of it need apply to this organism.
Only part of this genome's gene assignments is listed here.
Class: Metabolism > Xenobiotics biodegradation and metabolism

Reactions
3-Oxoadipyl-CoA => Succinyl-CoA + Acetyl-CoA. Succinyl-CoA + Acetyl-CoA <=> CoA + 3-Oxoadipyl-CoA (R00829, EC 2.3.1.16). Catalysed by acetyl-CoA acyltransferase: Dd1591_1340.
3-Hydroxypimeloyl-CoA => 3-Oxopimeloyl-CoA. 3-Hydroxypimeloyl-CoA + NAD+ <=> 3-Oxopimeloyl-CoA + NADH + H+ (R05305, EC 1.1.1.35). Catalysed by 3-hydroxyacyl-CoA dehydrogenase / enoyl-CoA hydratase / 3-hydroxybutyryl-CoA epimerase / enoyl-CoA isomerase: Dd1591_3901.
3-Oxopimeloyl-CoA => Glutaryl-CoA. 3-Oxopimeloyl-CoA + CoA <=> Glutaryl-CoA + Acetyl-CoA (R05586, EC 2.3.1.16). Catalysed by acetyl-CoA acyltransferase: Dd1591_1340.
Crotonoyl-CoA => (S)-3-Hydroxybutanoyl-CoA. (S)-3-Hydroxybutanoyl-CoA <=> Crotonoyl-CoA + H2O (R03026, EC 4.2.1.17). Catalysed by 3-hydroxyacyl-CoA dehydrogenase / enoyl-CoA hydratase / 3-hydroxybutyryl-CoA epimerase / enoyl-CoA isomerase: Dd1591_3901.
Acetoacetyl-CoA => Acetyl-CoA. 2 Acetyl-CoA <=> CoA + Acetoacetyl-CoA (R00238, EC 2.3.1.16). Catalysed by acetyl-CoA acyltransferase: Dd1591_1340.
